A KEGG organism pathway
Organism: Mycolicibacterium thermoresistibile (Prokaryotes > Bacteria > Actinomycetota > Mycolicibacterium)
Genes are placed on KEGG's reference pathway by orthology. The organism may not use every step.

## Genes
  ftsH2 (4412656_02287): ATPase central domain-containing protein [K13525]
  hspX_1 (4412656_00270): Hsp [K13993]
  hspX_2 (4412656_03528): heat shock protein Hsp20 [K13993]
  4412656_03813: heat shock protein Hsp20 [K13993]

The pathway described above: Protein processing in endoplasmic reticulum - Mycolicibacterium thermoresistibile
KEGG pathway mthn04141
Class: Genetic Information Processing > Folding, sorting and degradation
